Organism: Callithrix jacchus

Receptors in cell-cell communication lists:
EGFR: listed by ConnectomeDB2025; inferred from the human pair; PMID 12105206, 9988678
ERBB4: listed by ConnectomeDB2025; inferred from the human pair; PMID 10942781
KDR: listed by ConnectomeDB2025; inferred from the human pair; PMID 21659473
MET (Hepatocyte growth factor receptor): listed by ConnectomeDB2025; inferred from the human pair; PMID 19433454
TLR2: listed by ConnectomeDB2025; inferred from the human pair; PMID 22087031
TLR4: listed by ConnectomeDB2025; inferred from the human pair; PMID 22087031

Ligand: DCN